Organism: Parazoarcus communis. Proteins placed by automatic annotation (unreviewed entries).

Sub-pathway: UDP from UMP (UMPK route)
Step 1 of 1: UMP kinase (EC 2.7.4.22). Genes: pyrH (CEW83_04775, A0A2U8H5T0)
  UMP + ATP = UDP + ADP [RHEA:24400]

Sub-pathway: CTP from UDP
Step 2 of 2: CTP synthase (glutamine hydrolyzing) (EC 6.3.4.2). Genes: pyrG (CEW83_01280, A0A2U8GKT6)
  UTP + L-glutamine + ATP + H2O = CTP + L-glutamate + ADP + phosphate + 2 H(+) [RHEA:26426]
  L-glutamine + H2O = L-glutamate + NH4(+) [RHEA:15889]
  UTP + NH4(+) + ATP = CTP + ADP + phosphate + 2 H(+) [RHEA:16597]

Pathway: CTP biosynthesis via de novo pathway (pyrimidine metabolism) in Parazoarcus communis.
